# Mtif2
Organism: Mus musculus (translated from human by orthology)
Identifier: Q91YJ5
Protein name: Translation initiation factor IF-2, mitochondrial

Regulation collected from pathway and interaction resources:
1. Binding partners, no direction known: Nfkbib [CancerCellMap, HPRD, NetPath, SPIKE, Wang; PMID 14743216, 17145710]